Organism: Chryseobacterium polytrichastri. Proteins placed by automatic annotation (unreviewed entries).

Sub-pathway: (S)-dihydroorotate from bicarbonate
Step 1 of 3: carbamoyl-phosphate synthase (glutamine-hydrolyzing) (EC 6.3.5.5); glutaminase (EC 3.5.1.2). Genes: carA (SAMN05444267_1002203, A0A1M6R7M8)
  hydrogencarbonate + L-glutamine + 2 ATP + H2O = carbamoyl phosphate + L-glutamate + 2 ADP + phosphate + 2 H(+) [RHEA:18633]
  L-glutamine + H2O = L-glutamate + NH4(+) [RHEA:15889]
Step 1 of 3: carbamoyl-phosphate synthase (glutamine-hydrolyzing) (EC 6.3.5.5); carbamoyl-phosphate synthase (ammonia) (EC 6.3.4.16). Genes: carB (SAMN05444267_1002205, A0A1M6R819)
  hydrogencarbonate + L-glutamine + 2 ATP + H2O = carbamoyl phosphate + L-glutamate + 2 ADP + phosphate + 2 H(+) [RHEA:18633]
  hydrogencarbonate + NH4(+) + 2 ATP = carbamoyl phosphate + 2 ADP + phosphate + 2 H(+) [RHEA:18029]
Step 2 of 3: aspartate carbamoyltransferase (EC 2.1.3.2). Genes: pyrB (SAMN05444267_1002202, A0A1M6R7L6)
  carbamoyl phosphate + L-aspartate = N-carbamoyl-L-aspartate + phosphate + H(+) [RHEA:20013]

Sub-pathway: orotate from (S)-dihydroorotate (quinone route)
Step 1 of 1: dihydroorotate dehydrogenase (quinone) (EC 1.3.5.2). Genes: pyrD (SAMN05444267_101784, A0A1M7AGD4)
  (S)-dihydroorotate + a quinone = orotate + a quinol [RHEA:30187]

Sub-pathway: UMP from orotate
Step 1 of 2: orotate phosphoribosyltransferase (EC 2.4.2.10). Genes: pyrE (SAMN05444267_103045, A0A1M7F4A8)
  orotidine 5'-phosphate + diphosphate = orotate + 5-phospho-alpha-D-ribose 1-diphosphate [RHEA:10380]

Pathway: UMP biosynthesis via de novo pathway (pyrimidine metabolism) in Chryseobacterium polytrichastri.
